Folate Metabolism in Thalassomonas actiniarum A5K 106
Subsystem of EMBL GEMs Thalassomonas actiniarum A5K 106, a genome-scale metabolic model of Thalassomonas actiniarum A5K 106. It holds 13 reactions and 17 genes.
The model file names no subsystems; reactions are grouped by the subsystem or pathway that their identifiers have in BiGG, VMH, KEGG or MetaCyc, so a group may be only a fragment of its pathway.

1. Alkaline phosphatase  Dihydroneopterin (AKP1), EC 3.1.3.1
   2-Amino-4-hydroxy-6-(erythro-1,2,3-trihydroxypropyl)dihydropteridine triphosphate + 3 H2O → Dihydroneopterin + 2 H+ + 3 Phosphate  (cytosol)
   Genes: WP_044831237.1 or WP_044834335.1

2. Dihydrofolate reductase (DHFOR2)
   7,8-Dihydrofolate + NADP+ ⇌ NADPH + Folate  (cytosol)
   Genes: WP_044832167.1

3. Glycolaldehyde dehydrogenase (GCALDD), EC 1.2.1.21
   Glycolaldehyde + H2O + NAD+ → Glycolate + 2 H+ + NADH  (cytosol)

4. 2-amino-4-hydroxy-6-hydroxymethyldihydropteridine diphosphokinase (HPPK)
   ATP + 2 Amino 4 hydroxy 6 hydroxymethyl 7 8 dihydropteridine → AMP + H+ + 2 Amino 4 hydroxy 6 hydroxymethyl 7 8 dihydropteridine diphosphate  (cytosol)
   Genes: WP_044830493.1 or WP_044831903.1

5. Dihydropteroate synthase (FOLD3), EC 2.5.1.15
   4-Aminobenzoate + 2 Amino 4 hydroxy 6 hydroxymethyl 7 8 dihydropteridine diphosphate → Dihydropteroate + Diphosphate  (cytosol)
   Genes: WP_084692562.1

6. Aminomethyltransferase (FOMETRi), EC 2.1.2.10
   5-Formyltetrahydrofolate + H+ → H2O + 5,10-Methenyltetrahydrofolate  (cytosol)
   Genes: WP_044830920.1

7. Methenyltetrahydrofolate cyclohydrolase (MTHFC), EC 3.5.4.9
   H2O + 5,10-Methenyltetrahydrofolate ⇌ 10-Formyltetrahydrofolate + H+  (cytosol)
   Genes: WP_044832572.1 or WP_044833271.1

8. Formyltetrahydrofolate deformylase (FTHFD), EC 3.5.1.10
   10-Formyltetrahydrofolate + H2O → Formate + H+ + 5,6,7,8-Tetrahydrofolate  (cytosol)
   Genes: WP_044833781.1 or WP_044834053.1

9. Glycine Cleavage System (GLYCL), EC 2.1.2.10
   Glycine + NAD+ + 5,6,7,8-Tetrahydrofolate → CO2 + 5,10-Methylenetetrahydrofolate + NADH + Ammonium  (cytosol)
   Genes: WP_044833615.1 and WP_044836207.1 and WP_044836208.1 and WP_044836209.1

10. Methylenetetrahydrofolate dehydrogenase (NADP) (MTHFD), EC 1.5.1.5
   5,10-Methylenetetrahydrofolate + NADP+ ⇌ 5,10-Methenyltetrahydrofolate + NADPH  (cytosol)
   Genes: WP_044832572.1 or WP_044833271.1

11. Tetrahydrofolate aminomethyltransferase (THFAT), EC 2.1.2.10
   H2O + 5,10-Methenyltetrahydrofolate → 5-Formyltetrahydrofolate + H+  (cytosol)
   Genes: WP_044833638.1

12. 5,10-methylenetetrahydrofolate reductase (NADH) (MTHFR2), EC 1.5.1.20
   2 H+ + 5,10-Methylenetetrahydrofolate + NADH → 5-Methyltetrahydrofolate + NAD+  (cytosol)
   Genes: WP_044832926.1

13. 5,10-methylenetetrahydrofolate reductase (NADH) (MTHFR2_1), EC 1.5.1.20
   H+ + 5,10-Methylenetetrahydrofolate + NADH → 5-Methyltetrahydrofolate + NAD+  (cytosol)
   Genes: WP_044832926.1